Thymidylate biosynthesis in Hoylesella buccalis FDAARGOS 1588

Genome GCF_020735565.1 (Bacteroidota); 4 of 7 orthologous groups present.

- NrdD, Anaerobic ribonucleoside-triphosphate reductase (COG1328; EC 1.1.98.6): LK429_RS07375 (WP_227960262.1, 839 aa), LK429_RS07885 (WP_227960344.1, 735 aa)
  a ribonucleoside 5'-triphosphate + formate + H(+) = a 2'-deoxyribonucleoside 5'-triphosphate + CO2 + H2O
- Dut, dUTP pyrophosphatase (dUTPase) (COG0756; EC 3.6.1.23): LK429_RS07015 (WP_004348999.1, 145 aa), LK429_RS13465 (WP_227961116.1, 166 aa)
  dUTP + H2O = dUMP + diphosphate + H(+)
- ThyA, Thymidylate synthase (COG0207; EC 2.1.1.45): LK429_RS10150 (WP_227960728.1, 264 aa)
  dUMP + (6R)-5,10-methylene-5,6,7,8-tetrahydrofolate = 7,8-dihydrofolate + dTMP
- ThyX, Thymidylate synthase, FAD-dependent (COG1351; EC 2.1.1.148): LK429_RS13440 (WP_227961108.1, 270 aa)
  dUMP + (6R)-5,10-methylene-5,6,7,8-tetrahydrofolate + NADPH + H(+) = dTMP + (6S)-5,6,7,8-tetrahydrofolate + NADP(+)
Not found in this genome: Dcd (COG0717), Dut2 (COG4508), Tmk (COG0125)
